Pathway: Streptomycin biosynthesis - Treponema pallidum subsp. pallidum Nichols
KEGG pathway tpa00521
Organism: Treponema pallidum subsp. pallidum Nichols (Prokaryotes > Bacteria > Spirochaetota > Treponema)
The steps and any description are KEGG's general ones. This genome's genes are matched to them by orthology.
Class: Metabolism > Biosynthesis of other secondary metabolites

Reactions
* D-Glucose 1-phosphate <=> D-Glucose 6-phosphate (R08639, EC 5.4.2.2). Catalysed by phosphoglucomutase: TP_0642.
* D-Glucose => D-Glucose 6-phosphate. ATP + D-Glucose <=> ADP + D-Glucose 6-phosphate (R00299, EC 2.7.1.1). Catalysed by hexokinase: TP_0505.
